Organism: Homo sapiens

Components:
DEAF1 (Deformed epidermal autoregulatory factor 1 homolog, UniProt O75398)
BSPRY (B box and SPRY domain-containing protein, UniProt Q5W0U4)
RNF135 (E3 ubiquitin-protein ligase RNF135, UniProt Q8IUD6)

hu.MAP: huMAP3_00233.1
Evidence: machine learning method evidence used in automatic assertion (ECO:0008004)

Complex: Predicted complex BSPRY-DEAF1-RNF135
Complex Portal accession: CPX-14165